Butanoate metabolism in Actinotignum sanguinis
Subsystem of 1445614.3 (emmamglass/ProbioticsAndWomensHealth), a genome-scale metabolic model of Actinotignum sanguinis. It holds 3 reactions and 3 genes.
The model file names no subsystems; reactions are grouped by the subsystem or pathway that their identifiers have in BiGG, VMH, KEGG or MetaCyc, so a group may be only a fragment of its pathway.
Identifiers like asg:FB03_05210 are KEGG genes, often of other species, which seem to stand in for this genome's matching genes.

- BDOH + NAD ⇌ ACTN + NADH + H+ in the cytosol. (R,R)-Butane-2,3-diol:NAD+ oxidoreductase (EC 1.1.1.4), encoded by asg:FB03_05210 or asg:FB03_05400.
- (-)-acetoin + NAD ⇌ DTYL + NADH + H+ in the cytosol. (R)-Acetoin:NAD+ oxidoreductase (EC 1.1.1.303), encoded by asg:FB03_05210 or asg:FB03_05400.
- Butanal + NAD + CoA ⇌ NADH + H+ + Butyryl-CoA in the cytosol. butanal dehydrogenase (EC 1.2.1.10, 1.2.1.57, 1.2.1.87), encoded by asg:FB03_05125.

Genes: asg:FB03_05210, asg:FB03_05400, asg:FB03_05125